Peroxisome - Sphingomonas suaedae
KEGG pathway ssua04146
Organism: Sphingomonas suaedae (Prokaryotes > Bacteria > Alphaproteobacteria > Sphingomonas)
The steps and any description are KEGG's general ones. This genome's genes are matched to them by orthology.
Class: Cellular Processes > Transport and catabolism

Peroxisomes are essential organelles that play a key role in redox signalling and lipid homeostasis. They contribute to many crucial metabolic processes such as fatty acid oxidation, biosynthesis of ether lipids and free radical detoxification. The biogenesis of peroxisomes starts with the early peroxins PEX3, PEX16 and PEX19 and proceeds via several steps. The import of membrane proteins into peroxisomes needs PEX19 for recognition, targeting and insertion via docking at PEX3. Matrix proteins in the cytosol are recognized by peroxisomal targeting signals (PTS) and transported to the docking complex at the peroxisomal membrane. Peroxisomes' deficiencies lead to severe and often fatal inherited peroxisomal disorders (PD). PDs are usually classified in two groups. The first group is disorders of peroxisome biogenesis which include Zellweger syndrome, and the second group is single peroxisomal enzyme deficiencies.

## Genes
* FPZ54_13165: CoA transferase [K01796; EC 5.1.99.4]
* FPZ54_08440: long-chain fatty acid--CoA ligase [K01897; EC 6.2.1.3]
* FPZ54_10830: AMP-binding protein [K01897; EC 6.2.1.3]
* FPZ54_11380: long-chain fatty acid--CoA ligase [K01897; EC 6.2.1.3]
* FPZ54_15940: long-chain fatty acid--CoA ligase [K01897; EC 6.2.1.3]
* nudC (FPZ54_15645): NAD(+) diphosphatase [K03426; EC 3.6.1.22]
* FPZ54_04980: NADP-dependent isocitrate dehydrogenase [K00031; EC 1.1.1.42]
* FPZ54_05265: catalase [K03781; EC 1.11.1.6]
* FPZ54_10935: superoxide dismutase family protein [K04565; EC 1.15.1.1]
* FPZ54_03125: superoxide dismutase [K04564; EC 1.15.1.1]
